S-adenosyl-L-methionine biosynthesis in Nakamurella panacisegetis

Class: Amino-acid biosynthesis. Proteins placed by automatic annotation (unreviewed entries).

Sub-pathway: S-adenosyl-L-methionine from L-methionine
Step 1 of 1: methionine adenosyltransferase (EC 2.5.1.6). Genes: metK (SAMN04515671_2810, A0A1H0PL14)
  L-methionine + ATP + H2O = S-adenosyl-L-methionine + phosphate + diphosphate [RHEA:21080]
